# Leucobacter tenebrionis NB10

Carbohydrate-active enzymes of this genome, by CAZy family (locus or protein name [GenBank protein]).
Taxonomy ID: 2873270
Lineage: cellular organisms; Bacteria; Bacillati; Actinomycetota; Actinomycetes; Micrococcales; Microbacteriaceae; Leucobacter
Glycoside Hydrolases (GH) in 6 proteins; GlycosylTransferases (GT) in 40 proteins; Carbohydrate Esterases (CE) in 2 proteins

GH4 (1): KVY00_09140 [QZY50804.1]
GH15 (1): KVY00_12300 [QZY53516.1]
GH32 (1): KVY00_10185 [QZY50989.1]
GH65 (1): KVY00_03475 [QZY52536.1]
GH184 (1): KVY00_11920 [QZY53508.1]
GHnc (1): KVY00_02935 [QZY53354.1]
GT1 (1): KVY00_12710 [QZY51420.1]
GT2 (12): KVY00_05320 [QZY52857.1]; KVY00_14515 [QZY51751.1]; KVY00_03065 [QZY52462.1]; KVY00_06435 [QZY53058.1]; KVY00_05945 [QZY52973.1]; KVY00_14500 [QZY51749.1]; KVY00_15325 [QZY51891.1]; KVY00_11165 [QZY51158.1]; KVY00_11150 [QZY51155.1]; KVY00_11200 [QZY51165.1]; KVY00_11260 [QZY51177.1]; KVY00_11145 [QZY51154.1]
GT4 (11): KVY00_06430 [QZY53057.1]; KVY00_14850 [QZY51810.1]; KVY00_07530 [QZY53255.1]; KVY00_07535 [QZY53256.1]; KVY00_11225 [QZY51170.1]; KVY00_12340 [QZY51357.1]; KVY00_09145 [QZY50805.1]; KVY00_12705 [QZY51419.1]; KVY00_11125 [QZY51150.1]; KVY00_12700 [QZY51418.1]; KVY00_11170 [QZY51159.1]
GT9 (3): KVY00_14870 [QZY51814.1]; KVY00_14860 [QZY51812.1]; KVY00_14830 [QZY53554.1]
GT20 (1): KVY00_13360 [QZY51535.1]
GT26 (1): KVY00_06895 [QZY53144.1]
GT28 (1): KVY00_15265 [QZY51882.1]
GT39 (1): KVY00_06070 [QZY53408.1]
GT51 (1): KVY00_06325 [QZY53414.1]
GT119 (2): KVY00_15260 (FtsW) [QZY51881.1]; KVY00_09500 [QZY50867.1]
GTnc (6): KVY00_05985 [QZY52981.1]; KVY00_14855 [QZY51811.1]; KVY00_11215 [QZY51168.1]; KVY00_11220 [QZY51169.1]; KVY00_11230 [QZY51171.1]; KVY00_11235 [QZY51172.1]
CE9 (1): KVY00_06605 [QZY53419.1]
CE14 (1): KVY00_11395 (McA) [QZY51200.1]